Organism: Solanum lycopersicum
Source: MapMan bin assignment (MapMan store resource 539)

Genes assigned to this bin (1):
- LOC101254258 (protein GRIP)

MapMan bin: Vesicle trafficking > multi-pathway trafficking regulation > vesicle tethering > Golgin-mediated tethering > golgin (GRIP)
Identifier: 22.5.2.10.1
Parent bin: Vesicle trafficking > multi-pathway trafficking regulation > vesicle tethering > Golgin-mediated tethering
